# Eloc
Organism: Mus musculus (translated from human by orthology)
Evidence: text mining, prediction, high-throughput screens or automatic expansion of pathway diagrams; not curated as such by hand
Identifier: P83940
Protein name: Elongin-C

Text-mined or predicted regulation:
1. Transcription factors without a cited paper, each regulates transcription of Eloc: Cebpa, Ctcf, E2f4, Ets1, Fos, Gata2, Tfap2c [PAZAR, DoRothEA confidence D]; Six5 [ENCODE-proximal]